Oxidative phosphorylation in Genlisea aurea

Class: Energy metabolism. Proteins placed by automatic annotation (unreviewed entries).

Member: cytochrome-c oxidase (EC 7.1.1.9). Genes: COXI (Q5QG59), M569_11079 (S8CA56), M569_12254 (S8CDI9), M569_09113 (S8CFI9), M569_09114 (S8CLK8), M569_00100 (S8DAT0), M569_04738 (S8E2V6), M569_04737 (S8EBS8)
  4 Fe(II)-[cytochrome c] + O2 + 8 H(+)(in) = 4 Fe(III)-[cytochrome c] + 2 H2O + 4 H(+)(out) [RHEA:11436]
